# Streptomycin biosynthesis - Rhodococcus pseudokoreensis
KEGG pathway rpsk00521
Organism: Rhodococcus pseudokoreensis (Prokaryotes > Bacteria > Actinomycetota > Rhodococcus)
Genes are placed on KEGG's reference pathway by orthology. The organism may not use every step.
Class: Metabolism > Biosynthesis of other secondary metabolites

[dTDP-L-Rha biosynthesis, Glc-1P => dTDP-L-Rha (module M00793, complete in this genome)]
1. D-Glucose 1-phosphate => dTDP-glucose. dTTP + D-Glucose 1-phosphate <=> Diphosphate + dTDP-glucose (R02328, EC 2.7.7.24). Catalysed by glucose-1-phosphate thymidylyltransferase: rfbA (JWS13_22575).
2. dTDP-glucose => dTDP-4-oxo-6-deoxy-D-glucose. dTDP-glucose <=> dTDP-4-oxo-6-deoxy-D-glucose + H2O (R06513, EC 4.2.1.46). Catalysed by dTDP-glucose 4,6-dehydratase: rfbB (JWS13_22570).
3. dTDP-4-oxo-6-deoxy-D-glucose <=> dTDP-4-dehydro-beta-L-rhamnose (R06514, EC 5.1.3.13). Catalysed by dTDP-4-dehydrorhamnose 3,5-epimerase: JWS13_22580.
4. dTDP-4-dehydro-beta-L-rhamnose => dTDP-L-rhamnose. dTDP-L-rhamnose + NADP+ <=> dTDP-4-dehydro-beta-L-rhamnose + NADPH + H+ (R02777, EC 1.1.1.133). Catalysed by dTDP-4-dehydrorhamnose reductase: rfbD (JWS13_09620).

[Further reactions]
  D-Glucose 1-phosphate <=> D-Glucose 6-phosphate (R08639, EC 5.4.2.2). Catalysed by phosphoglucomutase: JWS13_09110.
  D-Glucose 6-phosphate <=> 1D-myo-Inositol 3-phosphate (R07324, EC 5.5.1.4). Catalysed by myo-inositol-1-phosphate synthase: JWS13_26445.
  1D-myo-Inositol 3-phosphate => myo-Inositol. 1D-myo-Inositol 3-phosphate + H2O <=> myo-Inositol + Orthophosphate (R01187, EC 3.1.3.25). Catalysed by myo-inositol-1(or 4)-monophosphatase: JWS13_07400, JWS13_41105.
  myo-Inositol => 2,4,6/3,5-Pentahydroxycyclohexanone. myo-Inositol + NAD+ <=> 2,4,6/3,5-Pentahydroxycyclohexanone + NADH + H+ (R01183, EC 1.1.1.18). Catalysed by myo-inositol 2-dehydrogenase / D-chiro-inositol 1-dehydrogenase: JWS13_15260, JWS13_15275, JWS13_15720, iolG (JWS13_19845), JWS13_23670, JWS13_39460.
  D-Glucose => D-Glucose 6-phosphate. ATP + D-Glucose <=> ADP + D-Glucose 6-phosphate (R00299, EC 2.7.1.2). Catalysed by glucokinase: JWS13_16170, JWS13_21735, JWS13_39440, JWS13_40630.

[Modules complete in this genome]
  dTDP-L-Rha biosynthesis, Glc-1P => dTDP-L-Rha (M00793)
